Protein homeostasis > ubiquitin-proteasome system > membrane-associated protein degradation > ER-associated protein degradation (ERAD) > substrate extraction > substrate-to-CDC48 bridging factor (PUX1)
Chenopodium quinoa, MapMan bin assignment (MapMan store resource 546)

Identifier: 19.2.4.2.2.1
Parent bin: Protein homeostasis > ubiquitin-proteasome system > membrane-associated protein degradation > ER-associated protein degradation (ERAD) > substrate extraction

Genes assigned to this bin (2):
- aur62032242-ra
- aur62011927-ra
